EMBL GEMs Sphingobacterium thalpophilum DSM 11723: Cofactor and Prosthetic Group Biosynthesis
Organism: Sphingobacterium thalpophilum DSM 11723
113 reactions and 103 genes.
The model file names no subsystems; reactions are grouped by the subsystem or pathway that their identifiers have in BiGG, VMH, KEGG or MetaCyc, so a group may be only a fragment of its pathway.

1. 4-amino-4-deoxychorismate synthase (ADCS), EC 2.6.1.85
   Chorismate + L-Glutamine -> 4-amino-4-deoxychorismate + L-Glutamate  (cytosol)
   Genes: FGL37_RS21320 and FGL37_RS05275

2. 4-aminobenzoate synthase (ADCL), EC 4.1.3.38
   4-amino-4-deoxychorismate -> 4-Aminobenzoate + H+ + Pyruvate  (cytosol)
   Genes: FGL37_RS16560 or mltG

3. Dihydropteroate synthase (DHPS2), EC 2.5.1.15
   4-Aminobenzoate + 6-hydroxymethyl-dihydropterin pyrophosphate -> Dihydropteroate + Diphosphate  (cytosol)
   Genes: folP

4. Dihydrofolate synthase (DHFS), EC 6.3.2.17
   ATP + Dihydropteroate + L-Glutamate -> ADP + 7,8-Dihydrofolate + H+ + Phosphate  (cytosol)
   Genes: folP or FGL37_RS11075

5. Dihydrofolate reductase (DHFR), EC 1.5.1.3
   7,8-Dihydrofolate + H+ + Nicotinamide adenine dinucleotide phosphate - reduced <-> Nicotinamide adenine dinucleotide phosphate + 5,6,7,8-Tetrahydrofolate  (cytosol)
   Genes: FGL37_RS16000 or FGL37_RS12985

6. 1-deoxy-D-xylulose 5-phosphate synthase (DXPS), EC 2.2.1.7
   Glyceraldehyde 3-phosphate + H+ + Pyruvate -> CO2 + 1-deoxy-D-xylulose 5-phosphate  (cytosol)
   Genes: dxs

7. 1-deoxy-D-xylulose reductoisomerase (DXPRIi), EC 1.1.1.267
   1-deoxy-D-xylulose 5-phosphate + H+ + Nicotinamide adenine dinucleotide phosphate - reduced -> 2-C-methyl-D-erythritol 4-phosphate + Nicotinamide adenine dinucleotide phosphate  (cytosol)
   Genes: FGL37_RS23680

8. 2-C-methyl-D-erythritol 4-phosphate cytidylyltransferase (MEPCT), EC 2.7.7.60
   2-C-methyl-D-erythritol 4-phosphate + CTP + H+ -> 4-(cytidine 5'-diphospho)-2-C-methyl-D-erythritol + Diphosphate  (cytosol)
   Genes: FGL37_RS24090

9. 4-(cytidine 5'-diphospho)-2-C-methyl-D-erythritol kinase (CDPMEK), EC 2.7.1.148
   4-(cytidine 5'-diphospho)-2-C-methyl-D-erythritol + ATP -> 2-phospho-4-(cytidine 5'-diphospho)-2-C-methyl-D-erythritol + ADP + H+  (cytosol)
   Genes: ispE

10. 2-C-methyl-D-erythritol 2,4-cyclodiphosphate synthase (MECDPS), EC 4.6.1.12
   2-phospho-4-(cytidine 5'-diphospho)-2-C-methyl-D-erythritol -> 2-C-methyl-D-erythritol 2,4-cyclodiphosphate + CMP  (cytosol)
   Genes: ispF

11. Pyridoxine 5'-phosphate synthase (PDX5PS)
   1-deoxy-D-xylulose 5-phosphate + Nicotinamide adenine dinucleotide + O-Phospho-4-hydroxy-L-threonine -> CO2 + H+ + 2 H2O + Nicotinamide adenine dinucleotide - reduced + Pyridoxine 5'-phosphate + Phosphate  (cytosol)
   Genes: pdxA or (FGL37_RS09250 and pdxA)

12. Pyridoxine 5'-phosphate oxidase (PDX5POi), EC 1.4.3.5
   O2 + Pyridoxine 5'-phosphate -> Hydrogen peroxide + Pyridoxal 5'-phosphate  (cytosol)
   Genes: pdxH

13. D-alanine transaminase (ALATA_D2)
   D-Alanine + Pyridoxal 5'-phosphate -> Pyridoxamine 5'-phosphate + Pyruvate  (cytosol)
   Genes: glyA

14. Hypothetical enyme (HYPOE), EC 3.1.3.74
   H2O + Pyridoxamine 5'-phosphate -> Phosphate + Pyridoxamine  (cytosol)

15. Pyridoxamine 5'-phosphate oxidase (PYAM5PO), EC 1.4.3.5
   H2O + O2 + Pyridoxamine 5'-phosphate -> Hydrogen peroxide + Ammonium + Pyridoxal 5'-phosphate  (cytosol)
   Genes: pdxH

16. Alanine transaminase (ALATA_L2)
   L-Alanine + Pyridoxal 5'-phosphate -> Pyridoxamine 5'-phosphate + Pyruvate  (cytosol)
   Genes: glyA

17. Thiazole phosphate synthesis (THZPSN)
   ATP + L-Cysteine + 1-deoxy-D-xylulose 5-phosphate + L-Tyrosine -> 4-Methyl-5-(2-phosphoethyl)-thiazole + L-Alanine + AMP + CO2 + H+ + H2O + Diphosphate + 4-Hydroxy-benzyl alcohol  (cytosol)
   Genes: FGL37_RS06780 and FGL37_RS21310

18. Thiamine-phosphate diphosphorylase (TMPPP), EC 2.5.1.3
   2-Methyl-4-amino-5-hydroxymethylpyrimidine diphosphate + 4-Methyl-5-(2-phosphoethyl)-thiazole + H+ -> Diphosphate + Thiamin monophosphate  (cytosol)
   Genes: FGL37_RS23080 or FGL37_RS23085 or thiE or thiD

19. Thiamine-phosphate kinase (TMPK), EC 2.7.4.16
   ATP + Thiamin monophosphate -> ADP + Thiamine diphosphate  (cytosol)
   Genes: thiL

20. Acidphosphatase (THMDP), EC 3.1.3.2
   2 H2O + Thiamine diphosphate -> H+ + 2 Phosphate + Thiamin  (cytosol)

21. Thiazole phosphate synthesis (THZPSN3)
   ATP + Dehydroglycine + 1-deoxy-D-xylulose 5-phosphate + H+ + IscS with bound sulfur + Nicotinamide adenine dinucleotide phosphate - reduced -> 4-Methyl-5-(2-phosphoethyl)-thiazole + AMP + CO2 + 2 H2O + IscS sulfur acceptor protein + Nicotinamide adenine dinucleotide phosphate + Diphosphate  (cytosol)

22. ISC Cysteine desulfuration (ICYSDS)
   L-Cysteine + IscS sulfur acceptor protein -> L-Alanine + IscS with bound sulfur  (cytosol)
   Genes: WP_028068566.1 or FGL37_RS19040 or FGL37_RS18325

23. Gamma-glutamylcysteine synthetase (GLUCYS), EC 6.3.2.2
   ATP + L-Cysteine + L-Glutamate -> ADP + Gamma-L-Glutamyl-L-cysteine + H+ + Phosphate  (cytosol)

24. Glutathione synthetase (GTHS), EC 6.3.2.3
   ATP + Gamma-L-Glutamyl-L-cysteine + Glycine -> ADP + Reduced glutathione + H+ + Phosphate  (cytosol)
   Genes: FGL37_RS15550

25. Glutathione oxidoreductase (GTHOr), EC 1.8.1.7
   Oxidized glutathione + H+ + Nicotinamide adenine dinucleotide phosphate - reduced <-> 2 Reduced glutathione + Nicotinamide adenine dinucleotide phosphate  (cytosol)

26. Glutamyl-tRNA synthetase (GLUTRS), EC 6.1.1.24
   ATP + L-Glutamate + TRNA (Glu) -> AMP + L-Glutamyl-tRNA(Glu) + Diphosphate  (cytosol)
   Genes: gltX

27. Glutamyl-tRNA reductase (GLUTRR), EC 1.2.1.70
   L-Glutamyl-tRNA(Glu) + H+ + Nicotinamide adenine dinucleotide phosphate - reduced -> L-Glutamate 1-semialdehyde + Nicotinamide adenine dinucleotide phosphate + TRNA (Glu)  (cytosol)
   Genes: hemA

28. Glutamate-1-semialdehyde aminotransferase (G1SAT), EC 5.4.3.8
   L-Glutamate 1-semialdehyde <-> 5-Amino-4-oxopentanoate  (cytosol)
   Genes: FGL37_RS16410 or hemL

29. Porphobilinogen synthase (PPBNGS), EC 4.2.1.24
   2 5-Amino-4-oxopentanoate -> H+ + 2 H2O + Porphobilinogen  (cytosol)
   Genes: hemB

30. Hydroxymethylbilane synthase (HMBS), EC 4.3.1.8
   H2O + 4 Porphobilinogen -> Hydroxymethylbilane + 4 Ammonium  (cytosol)
   Genes: hemC

31. Uroporphyrinogen-III synthase (UPP3S), EC 4.2.1.75
   Hydroxymethylbilane -> H2O + Uroporphyrinogen III  (cytosol)
   Genes: cobA

32. Uroporphyrinogen methyltransferase (UPP3MT), EC 2.1.1.107
   2 S-Adenosyl-L-methionine + Uroporphyrinogen III -> 2 S-Adenosyl-L-homocysteine + Dihydrosirohydrochlorin + H+  (cytosol)
   Genes: cobA or cobA

33. Sirohydrochlorin dehydrogenase (NAD) (SHCHD2), EC 1.3.1.76
   Dihydrosirohydrochlorin + Nicotinamide adenine dinucleotide -> H+ + Nicotinamide adenine dinucleotide - reduced + Sirohydrochlorin  (cytosol)
   Genes: cobA

34. Sirohydrochlorin ferrochelatase (SHCHF), EC 4.99.1.4
   Fe2+ + Sirohydrochlorin -> 3 H+ + Siroheme  (cytosol)
   Genes: cobA

35. Uroporphyrinogen decarboxylase (uroporphyrinogen III) (UPPDC1), EC 4.1.1.37
   4 H+ + Uroporphyrinogen III -> 4 CO2 + Coproporphyrinogen III  (cytosol)
   Genes: hemE

36. Coproporphyrinogen oxidase (O2 required) (CPPPGO), EC 1.3.3.3
   Coproporphyrinogen III + 2 H+ + O2 -> 2 CO2 + 2 H2O + Protoporphyrinogen IX  (cytosol)
   Genes: hemF or hemW

37. Protoporphyrinogen oxidase (aerobic) (PPPGO), EC 1.3.3.4
   1.5 O2 + Protoporphyrinogen IX -> 3 H2O + Protoporphyrin  (cytosol)
   Genes: prmC or FGL37_RS11440

38. Ferrochelatase (FCLT), EC 4.99.1.1
   Fe2+ + Protoporphyrin -> 2 H+ + Protoheme  (cytosol)
   Genes: hemH

39. Oxygen Independent coproporphyrinogen-III oxidase (CPPPGO2), EC 1.3.99.22
   2 S-Adenosyl-L-methionine + Coproporphyrinogen III -> 2 CO2 + 2 5'-Deoxyadenosine + 2 L-Methionine + Protoporphyrinogen IX  (cytosol)
   Genes: hemN

40. 5'-deoxyadenosine nuclosidase (5DOAN)
   5'-Deoxyadenosine + H2O -> 5'-deoxyribose + Adenine  (cytosol)

41. O-Phospho-4-hydroxy-L-threonine:2-oxoglutarate aminotransferase (OHPBAT), EC 2.6.1.52
   L-Glutamate + 2-Oxo-3-hydroxy-4-phosphobutanoate <-> 2-Oxoglutarate + O-Phospho-4-hydroxy-L-threonine  (cytosol)
   Genes: serC

42. 4-Hydroxy-L-threonine synthase (4HTHRS), EC 4.2.3.1
   H2O + O-Phospho-4-hydroxy-L-threonine -> 4-Hydroxy-L-threonine + Phosphate  (cytosol)
   Genes: thrC

43. 4-Hydroxy-L-threonine kinase (4HTHRK), EC 2.7.1
   4-Hydroxy-L-threonine + ATP -> ADP + H+ + O-Phospho-4-hydroxy-L-threonine  (cytosol)
   Genes: FGL37_RS11590

44. 4-amino-2-methyl-5-phosphomethylpyrimidine synthetase (AMPMS)
   5-amino-1-(5-phospho-D-ribosyl)imidazole + H2O -> 4-Amino-2-methyl-5-phosphomethylpyrimidine + 2 Formate + 4 H+  (cytosol)
   Genes: thiC

45. Phosphomethylpyrimidine kinase (PMPK), EC 2.7.4.7
   4-Amino-2-methyl-5-phosphomethylpyrimidine + ATP -> 2-Methyl-4-amino-5-hydroxymethylpyrimidine diphosphate + ADP  (cytosol)
   Genes: thiD

46. 4-amino-2-methyl-5-phosphomethylpyrimidine synthetase (AMPMS2)
   5-amino-1-(5-phospho-D-ribosyl)imidazole + H2O + Nicotinamide adenine dinucleotide -> 4-Amino-2-methyl-5-phosphomethylpyrimidine + 2 Formate + 3 H+ + Nicotinamide adenine dinucleotide - reduced  (cytosol)
   Genes: thiC

47. Aspartate 1-decarboxylase (ASP1DC), EC 4.1.1.15
   L-Aspartate + H+ -> Beta-Alanine + CO2  (cytosol)
   Genes: panD

48. Pantothenate synthase (PANTS), EC 6.3.2.1
   Beta-Alanine + ATP + (R)-Pantoate -> AMP + H+ + (R)-Pantothenate + Diphosphate  (cytosol)
   Genes: panC

49. Pantothenate kinase (PNTK), EC 2.7.1.33
   ATP + (R)-Pantothenate -> D-4'-Phosphopantothenate + ADP + H+  (cytosol)
   Genes: FGL37_RS24325 or coaA

50. Phosphopantothenate-cysteine ligase (PPNCL2), EC 6.3.2.5
   D-4'-Phosphopantothenate + CTP + L-Cysteine -> N-((R)-4-Phosphopantothenoyl)-L-cysteine + CMP + H+ + Diphosphate  (cytosol)
   Genes: coaBC

51. Phosphopantothenoylcysteine decarboxylase (PPCDC), EC 4.1.1.36
   N-((R)-4-Phosphopantothenoyl)-L-cysteine + H+ -> CO2 + Pantetheine 4'-phosphate  (cytosol)
   Genes: coaBC

52. Pantetheine-phosphate adenylyltransferase (PTPATi), EC 2.7.7.3
   ATP + H+ + Pantetheine 4'-phosphate -> Dephospho-CoA + Diphosphate  (cytosol)
   Genes: coaD

53. Dephospho-CoA kinase (DPCOAK), EC 2.7.1.24
   ATP + Dephospho-CoA -> ADP + Coenzyme A + H+  (cytosol)
   Genes: coaE

54. L-aspartate oxidase (ASPO3)
   L-Aspartate + Ubiquinone-8 -> H+ + Iminoaspartate + Ubiquinol-8  (cytosol)
   Genes: nadB

55. Quinolinate synthase (QULNS), EC 2.5.1.72
   Dihydroxyacetone phosphate + Iminoaspartate -> 2 H2O + Phosphate + Quinolinate  (cytosol)
   Genes: nadA

56. Nicotinate-nucleotide diphosphorylase (carboxylating) (NNDPR), EC 2.4.2.19
   2 H+ + 5-Phospho-alpha-D-ribose 1-diphosphate + Quinolinate -> CO2 + Nicotinate D-ribonucleotide + Diphosphate  (cytosol)
   Genes: nadC

57. L-aspartate oxidase (ASPO4)
   L-Aspartate + Menaquinone 8 -> H+ + Iminoaspartate + Menaquinol 8  (cytosol)
   Genes: nadB

58. L-aspartate oxidase (ASPO5), EC 1.5.99
   L-Aspartate + Fumarate -> H+ + Iminoaspartate + Succinate  (cytosol)
   Genes: nadB

59. L-aspartate oxidase (ASPO6), EC 1.4.3.16
   L-Aspartate + O2 -> H+ + Hydrogen peroxide + Iminoaspartate  (cytosol)
   Genes: nadB

60. Biotin synthase (ala-L producing) (BTS2)
   L-Cysteine + Dethiobiotin -> L-Alanine + Biotin + 2 H+  (cytosol)
   Genes: bioB

61. Biotin synthase (BTS3r), EC 2.8.1.6
   Dethiobiotin + 2 Sulfur <-> Biotin + Hydrogen sulfide  (cytosol)

62. Biotin synthase (BTS4), EC 2.8.1.6
   S-Adenosyl-L-methionine + Dethiobiotin + Sulfur -> Biotin + 5'-Deoxyadenosine + H+ + L-Methionine  (cytosol)
   Genes: bioB

63. 3,4-Dihydroxy-2-butanone-4-phosphate synthase (DB4PS), EC 4.1.99.12
   D-Ribulose 5-phosphate -> 3,4-dihydroxy-2-butanone 4-phosphate + Formate + H+  (cytosol)
   Genes: FGL37_RS11460

64. Riboflavin synthase (RBFSa), EC 2.5.1.78
   4-(1-D-Ribitylamino)-5-aminouracil + 3,4-dihydroxy-2-butanone 4-phosphate -> 6,7-Dimethyl-8-(1-D-ribityl)lumazine + 2 H2O + Phosphate  (cytosol)
   Genes: FGL37_RS16885 or ribH or (FGL37_RS16885 and ribH)

65. Riboflavin synthase (RBFSb), EC 2.5.1.9
   2 6,7-Dimethyl-8-(1-D-ribityl)lumazine -> 4-(1-D-Ribitylamino)-5-aminouracil + Riboflavin  (cytosol)
   Genes: ribH or (FGL37_RS16885 and ribH)

66. Riboflavin kinase (RBFK), EC 2.7.1.26
   ATP + Riboflavin -> ADP + FMN + H+  (cytosol)
   Genes: FGL37_RS23895

67. FMN adenylyltransferase (FMNAT), EC 2.7.7.2
   ATP + FMN + H+ -> Flavin adenine dinucleotide oxidized + Diphosphate  (cytosol)
   Genes: FGL37_RS23895

68. 1-hydroxy-2-methyl-2-(E)-butenyl 4-diphosphate reductase (dmpp) (DMPPS), EC 1.17.1.2
   H+ + 1-hydroxy-2-methyl-2-(E)-butenyl 4-diphosphate + Nicotinamide adenine dinucleotide - reduced -> Dimethylallyl diphosphate + H2O + Nicotinamide adenine dinucleotide  (cytosol)
   Genes: FGL37_RS08815 or rpsA

69. Dimethylallyltranstransferase (DMATT), EC 2.5.1.1
   Dimethylallyl diphosphate + Isopentenyl diphosphate -> Geranyl diphosphate + Diphosphate  (cytosol)
   Genes: FGL37_RS10745 or FGL37_RS04295

70. Geranyltranstransferase (GRTT), EC 2.5.1.10
   Geranyl diphosphate + Isopentenyl diphosphate -> Farnesyl diphosphate + Diphosphate  (cytosol)
   Genes: FGL37_RS01055 or FGL37_RS10745 or FGL37_RS04295

71. Octaprenyl pyrophosphate synthase (OCTDPS), EC 2.5.1.90
   Farnesyl diphosphate + 5 Isopentenyl diphosphate -> All-trans-Octaprenyl diphosphate + 5 Diphosphate  (cytosol)
   Genes: FGL37_RS04295

72. 1,4-dihydroxy-2-naphthoate octaprenyltransferase (DHNAOT4), EC 2.5.1.74
   1,4-Dihydroxy-2-naphthoate + H+ + All-trans-Octaprenyl diphosphate -> 2-Demethylmenaquinol 8 + CO2 + Diphosphate  (cytosol)
   Genes: FGL37_RS24135 and FGL37_RS16770

73. S-adenosylmethione:2-demthylmenaquinole methyltransferase (menaquinone 8) (AMMQLT8), EC 2.1.1.163
   2-Demethylmenaquinol 8 + S-Adenosyl-L-methionine -> S-Adenosyl-L-homocysteine + H+ + Menaquinol 8  (cytosol)
   Genes: ubiE

74. Undecaprenyl diphosphate synthase (UDCPDPS), EC 2.5.1, 2.5.1.31, 2.5.1.
   Farnesyl diphosphate + 8 Isopentenyl diphosphate -> 8 Diphosphate + Undecaprenyl diphosphate  (cytosol)
   Genes: uppS

75. Isopentenyl-diphosphate D-isomerase (IPDDI), EC 5.3.3.2
   Isopentenyl diphosphate <-> Dimethylallyl diphosphate  (cytosol)
   Genes: idi

76. Erythrose 4-phosphate dehydrogenase (E4PD), EC 1.2.1.72
   D-Erythrose 4-phosphate + H2O + Nicotinamide adenine dinucleotide <-> 4-Phospho-D-erythronate + 2 H+ + Nicotinamide adenine dinucleotide - reduced  (cytosol)
   Genes: gap or gap

77. Erythronate 4-phosphate (4per) dehydrogenase (PERD), EC 1.1.1.290
   4-Phospho-D-erythronate + Nicotinamide adenine dinucleotide <-> H+ + Nicotinamide adenine dinucleotide - reduced + 2-Oxo-3-hydroxy-4-phosphobutanoate  (cytosol)
   Genes: FGL37_RS10665

78. FAD reductase (FADRx), EC 1.5.1.45
   Flavin adenine dinucleotide oxidized + H+ + Nicotinamide adenine dinucleotide - reduced -> Flavin adenine dinucleotide reduced + Nicotinamide adenine dinucleotide  (cytosol)
   Genes: thiM

79. GDP diphosphokinase (GDPDPK), EC 2.7.6.5
   ATP + GDP -> AMP + H+ + Guanosine 3',5'-bis(diphosphate)  (cytosol)
   Genes: FGL37_RS21335

80. Guanosine-3',5'-bis(diphosphate) 3'-diphosphatase (PPGPPDP), EC 3.1.7.2
   H2O + Guanosine 3',5'-bis(diphosphate) -> GDP + Diphosphate  (cytosol)
   Genes: mazG

81. Glutathione hydralase (periplasmic) (GTHRDHpp), EC 3.4.19, 3.4.19.13
   Reduced glutathione + H2O -> Cys-Gly + L-Glutamate  (periplasm)
   Genes: FGL37_RS01660 or ggt

82. GTP cyclohydrolase I (GTPCI), EC 3.5.4.16
   GTP + H2O -> 2-Amino-4-hydroxy-6-(erythro-1,2,3-trihydroxypropyl)dihydropteridine triphosphate + Formate + H+  (cytosol)
   Genes: folE

83. Dihydroneopterin triphosphate pyrophosphatase (DNTPPA), EC 3.6.1.67
   2-Amino-4-hydroxy-6-(erythro-1,2,3-trihydroxypropyl)dihydropteridine triphosphate + H2O -> Dihydroneopterin monophosphate + H+ + Diphosphate  (cytosol)
   Genes: FGL37_RS15040 or FGL37_RS07300 or FGL37_RS17840 or FGL37_RS12940

84. Dihydroneopterin monophosphate dephosphorylase (DNMPPA), EC 3.6.1.-
   Dihydroneopterin monophosphate + H2O -> Dihydroneopterin + Phosphate  (cytosol)
   Genes: FGL37_RS15040 or FGL37_RS12940

85. Dihydroneopterin aldolase reversible (DHNPA2r), EC 4.1.2.25
   Dihydroneopterin <-> 6-hydroxymethyl dihydropterin + Glycolaldehyde  (cytosol)
   Genes: fsa

86. 6-hydroxymethyl-dihydropterin pyrophosphokinase (HPPK2), EC 2.7.6.3
   6-hydroxymethyl dihydropterin + ATP -> 6-hydroxymethyl-dihydropterin pyrophosphate + AMP + H+  (cytosol)
   Genes: folK

87. GTP cyclohydrolase II (25drapp) (GTPCII2), EC 3.5.4.25
   GTP + 3 H2O -> 2,5-Diamino-6-(ribosylamino)-4-(3H)-pyrimidinone 5'-phosphate + Formate + 2 H+ + Diphosphate  (cytosol)
   Genes: FGL37_RS11460

88. Diaminohydroxyphosphoribosylaminopryrimidine deaminase (25drapp) (DHPPDA2), EC 3.5.4.26
   2,5-Diamino-6-(ribosylamino)-4-(3H)-pyrimidinone 5'-phosphate + H+ + H2O -> 5-Amino-6-(5'-phosphoribosylamino)uracil + Ammonium  (cytosol)
   Genes: ribD

89. 5-amino-6-(5-phosphoribosylamino)uracil reductase (APRAUR), EC 1.1.1.193
   5-Amino-6-(5'-phosphoribosylamino)uracil + H+ + Nicotinamide adenine dinucleotide phosphate - reduced -> 5-Amino-6-(5'-phosphoribitylamino)uracil + Nicotinamide adenine dinucleotide phosphate  (cytosol)
   Genes: ribD or (FGL37_RS16885 and ribH)

90. Pyrimidine phosphatase (PMDPHT), EC 3.1.3.-
   5-Amino-6-(5'-phosphoribitylamino)uracil + H2O -> 4-(1-D-Ribitylamino)-5-aminouracil + Phosphate  (cytosol)
   Genes: FGL37_RS16885 and ribH

91. GTP diphosphokinase (GTPDPK), EC 2.7.6.5
   ATP + GTP -> AMP + Guanosine 3'-diphosphate 5'-triphosphate + H+  (cytosol)
   Genes: FGL37_RS21335

92. Guanosine 3'-diphosphate 5'-triphosphate 3'-diphosphatase (GDPTPDP), EC 3.1.7.2
   Guanosine 3'-diphosphate 5'-triphosphate + H2O -> GTP + Diphosphate  (cytosol)
   Genes: mazG

93. Hydroxyethylthiazole kinase (HETZK), EC 2.7.1.50
   4-Methyl-5-(2-hydroxyethyl)-thiazole + ATP -> 4-Methyl-5-(2-phosphoethyl)-thiazole + ADP + H+  (cytosol)
   Genes: thiM

94. Hydroxymethylpyrimidine kinase (ATP) (HMPK1), EC 2.7.1.49
   4-Amino-5-hydroxymethyl-2-methylpyrimidine + ATP -> 4-Amino-2-methyl-5-phosphomethylpyrimidine + ADP + H+  (cytosol)
   Genes: thiD

95. 1-hydroxy-2-methyl-2-(E)-butenyl 4-diphosphate reductase (ipdp) (IPDPS), EC 1.17.1.2
   H+ + 1-hydroxy-2-methyl-2-(E)-butenyl 4-diphosphate + Nicotinamide adenine dinucleotide - reduced -> H2O + Isopentenyl diphosphate + Nicotinamide adenine dinucleotide  (cytosol)
   Genes: FGL37_RS08815 or rpsA

96. Lipoyl(octanoyl) transferase (LIPOCT)
   H+ + Octanoyl-ACP (n-C8:0ACP) -> Acyl carrier protein + Octanoate (protein bound)  (cytosol)
   Genes: lipB

97. Lipoate synthase (LIPOS)
   [4Fe-4S] iron-sulfur cluster + 2 S-Adenosyl-L-methionine + H+ + Nicotinamide adenine dinucleotide + Octanoate (protein bound) -> [2Fe-2S] iron-sulfur cluster + 2 5'-Deoxyadenosine + 2 Fe2+ + Lipoate (protein bound) + 2 L-Methionine + Nicotinamide adenine dinucleotide - reduced  (cytosol)
   Genes: lipA

98. Biotin synthase (BTS5)
   [2Fe-2S] iron-sulfur cluster + S-Adenosyl-L-methionine + Dethiobiotin -> [2Fe-1S] desulfurated iron-sulfur cluster + Biotin + 5'-Deoxyadenosine + H+ + L-Methionine  (cytosol)
   Genes: bioB

99. SUF [2Fe-2S] regeneration (S2FE2SR)
   [2Fe-1S] desulfurated iron-sulfur cluster + ATP + H2O + SufBCD scaffold complex + SufSE with bound sulfur -> ADP + 5 H+ + Phosphate + SufBCD with bound [2Fe-2S] cluster + SufSE sulfur acceptor complex  (cytosol)
   Genes: sufB and sufC and sufD and FGL37_RS02860 and FGL37_RS02855

100. SUF [2Fe-2S] Synthesis II (S2FE2SS2)
   ATP + Flavin adenine dinucleotide reduced + 2 Fe2+ + H2O + SufBCD with bound [2Fe-2S] cluster + 2 SufSE with bound sulfur -> ADP + Flavin adenine dinucleotide oxidized + 7 H+ + Phosphate + SufBCD with two bound [2Fe-2S] clusters + 2 SufSE sulfur acceptor complex  (cytosol)

101. SUF [4Fe-4S] Reduction (S4FE4SR)
   Flavin adenine dinucleotide reduced + 2 H+ + SufBCD with two bound [2Fe-2S] clusters -> Flavin adenine dinucleotide oxidized + SufBCD with bound [4Fe-4S] cluster  (cytosol)
   Genes: sufB and sufC and sufD

102. SUF [4Fe-4S] Transfer (S4FE4ST)
   4 H+ + SufBCD with bound [4Fe-4S] cluster -> [4Fe-4S] iron-sulfur cluster + SufBCD scaffold complex  (cytosol)

103. SUF Cysteine desulfuration (SCYSDS)
   L-Cysteine + SufSE sulfur acceptor complex -> L-Alanine + SufSE with bound sulfur  (cytosol)
   Genes: FGL37_RS02860 and FGL37_RS02855

104. 3-methyl-2-oxobutanoate hydroxymethyltransferase (MOHMT), EC 2.1.2.11
   3-Methyl-2-oxobutanoate + H2O + 5,10-Methylenetetrahydrofolate -> 2-Dehydropantoate + 5,6,7,8-Tetrahydrofolate  (cytosol)
   Genes: panB

105. 2-dehydropantoate 2-reductase (DPR), EC 1.1.1.169
   2-Dehydropantoate + H+ + Nicotinamide adenine dinucleotide phosphate - reduced -> Nicotinamide adenine dinucleotide phosphate + (R)-Pantoate  (cytosol)
   Genes: ilvC

106. NAD diphosphatase (NADDP), EC 3.6.1.9
   H2O + Nicotinamide adenine dinucleotide -> AMP + 2 H+ + NMN  (cytosol)
   Genes: ligA

107. Nicotinamide-nucleotide adenylyltransferase (NMNAT), EC 2.7.7.18
   ATP + H+ + NMN -> Nicotinamide adenine dinucleotide + Diphosphate  (cytosol)
   Genes: nadD or FGL37_RS04420

108. NAD kinase (NADK), EC 2.7.1.23
   ATP + Nicotinamide adenine dinucleotide -> ADP + H+ + Nicotinamide adenine dinucleotide phosphate  (cytosol)
   Genes: FGL37_RS15350

109. NAD synthase (nh3) (NADS1), EC 6.3.1.5
   ATP + Deamino-NAD+ + Ammonium -> AMP + H+ + Nicotinamide adenine dinucleotide + Diphosphate  (cytosol)
   Genes: nadE

110. Nicotinamidase (NNAM), EC 3.5.1.19
   H2O + Nicotinamide -> Nicotinate + Ammonium  (cytosol)
   Genes: FGL37_RS17070

111. Pyridoxal kinase (PYDXK), EC 2.7.1.35
   ATP + Pyridoxal -> ADP + H+ + Pyridoxal 5'-phosphate  (cytosol)

112. Ribosylnicotinamide kinase (RNMK), EC 2.7.1.22
   ATP + N Ribosylnicotinamide C11H15N2O5 -> ADP + H+ + NMN  (cytosol)
   Genes: WP_028070358.1 or FGL37_RS04420

113. Tyrosine lyase (TYRL), EC 4.1.99.19
   S-Adenosyl-L-methionine + Nicotinamide adenine dinucleotide phosphate - reduced + L-Tyrosine -> P-Cresol + 5'-Deoxyadenosine + Dehydroglycine + H+ + L-Methionine + Nicotinamide adenine dinucleotide phosphate  (cytosol)
   Genes: FGL37_RS23090

Genes: FGL37_RS11590, thrC, FGL37_RS16560, mltG, FGL37_RS21320, FGL37_RS05275, glyA, ubiE, thiC, ribD, FGL37_RS16885, ribH, panD, nadB, bioB, ispE, hemF, hemW, hemN, FGL37_RS11460, FGL37_RS16000, FGL37_RS12985, folP, FGL37_RS11075, FGL37_RS24135, FGL37_RS16770, fsa, FGL37_RS10745, FGL37_RS04295, FGL37_RS08815, rpsA, FGL37_RS15040, FGL37_RS12940, FGL37_RS07300, FGL37_RS17840, coaE, ilvC, FGL37_RS23680, dxs, gap, thiM, hemH, FGL37_RS23895, FGL37_RS16410, hemL, FGL37_RS21335, mazG, hemA, gltX, FGL37_RS01055, FGL37_RS01660, ggt, FGL37_RS15550, folE, hemC, thiD, folK, WP_028068566.1, FGL37_RS19040, FGL37_RS18325, idi, lipB, lipA, ispF, FGL37_RS24090, panB, ligA, FGL37_RS15350, nadE, nadD, FGL37_RS04420, FGL37_RS17070, nadC, serC, panC, pdxH, pdxA, FGL37_RS09250, FGL37_RS10665, FGL37_RS24325, coaA, hemB, coaBC, prmC, FGL37_RS11440, coaD, nadA, WP_028070358.1, sufB, sufC, sufD, FGL37_RS02860, FGL37_RS02855, cobA, FGL37_RS06780, FGL37_RS21310, thiL, FGL37_RS23080, FGL37_RS23085, thiE, FGL37_RS23090, uppS, hemE